# Ribosome - Mucilaginibacter gossypii
KEGG pathway mgos03010
Organism: Mucilaginibacter gossypii (Prokaryotes > Bacteria > Bacteroidota > Mucilaginibacter)
The steps and any description are KEGG's general ones. This genome's genes are matched to them by orthology.
Class: Genetic Information Processing > Translation

Genes:
* DIU38_020300: 16S ribosomal RNA [K01977]
* DIU38_021610: 16S ribosomal RNA [K01977]
* DIU38_024055: 16S ribosomal RNA [K01977]
* DIU38_020285: 23S ribosomal RNA [K01980]
* DIU38_021595: 23S ribosomal RNA [K01980]
* DIU38_024040: 23S ribosomal RNA [K01980]
* rrf (DIU38_020280): 5S ribosomal RNA [K01985]
* rrf (DIU38_021590): 5S ribosomal RNA [K01985]
* rrf (DIU38_024035): 5S ribosomal RNA [K01985]
* DIU38_017275: 30S ribosomal protein S1 [K02945]
* rpsB (DIU38_031680): 30S ribosomal protein S2 [K02967]
* rpsC (DIU38_032035): 30S ribosomal protein S3 [K02982]
* rpsD (DIU38_032135): 30S ribosomal protein S4 [K02986]
* DIU38_032090: 30S ribosomal protein S5 [K02988]
* DIU38_000600: 30S ribosomal protein S6 [K02990]
* rpsG (DIU38_030625): 30S ribosomal protein S7 [K02992]
* rpsH (DIU38_032075): 30S ribosomal protein S8 [K02994]
* rpsI (DIU38_031675): 30S ribosomal protein S9 [K02996]
* rpsJ (DIU38_030615): 30S ribosomal protein S10 [K02946]
* rpsK (DIU38_032130): 30S ribosomal protein S11 [K02948]
* DIU38_030630: 30S ribosomal protein S12 [K02950]
* rpsM (DIU38_032125): 30S ribosomal protein S13 [K02952]
* rpsN (DIU38_032070): 30S ribosomal protein S14 [K02954]
* rpsO (DIU38_013425): 30S ribosomal protein S15 [K02956]
* DIU38_028675: 30S ribosomal protein S16 [K02959]
* rpsQ (DIU38_032050): 30S ribosomal protein S17 [K02961]
* rpsR (DIU38_000595): 30S ribosomal protein S18 [K02963]
* rpsS (DIU38_032025): 30S ribosomal protein S19 [K02965]
* DIU38_020375: 30S ribosomal protein S20 [K02968]
* DIU38_000250: 30S ribosomal protein S21 [K02970]
* DIU38_000310: 50S ribosomal protein L1 [K02863]
* rplB (DIU38_032020): 50S ribosomal protein L2 [K02886]
* DIU38_032005: 50S ribosomal protein L3 [K02906]
* rplD (DIU38_032010): 50S ribosomal protein L4 [K02926]
* rplE (DIU38_032065): 50S ribosomal protein L5 [K02931]
* DIU38_032080: 50S ribosomal protein L6 [K02933]
* DIU38_000590: 50S ribosomal protein L9 [K02939]
* DIU38_000315: 50S ribosomal protein L10 [K02864]
* rplK (DIU38_000305): 50S ribosomal protein L11 [K02867]
* DIU38_000320: 50S ribosomal protein L7/L12 [K02935]
* rplM (DIU38_031670): 50S ribosomal protein L13 [K02871]
* rplN (DIU38_032055): 50S ribosomal protein L14 [K02874]
* DIU38_032100: 50S ribosomal protein L15 [K02876]
* rplP (DIU38_032040): 50S ribosomal protein L16 [K02878]
* DIU38_032145: 50S ribosomal protein L17 [K02879]
* DIU38_032085: 50S ribosomal protein L18 [K02881]
* DIU38_028615: 50S ribosomal protein L19 [K02884]
* rplT (DIU38_010435): 50S ribosomal protein L20 [K02887]
* rplU (DIU38_012705): 50S ribosomal protein L21 [K02888]
* DIU38_032030: 50S ribosomal protein L22 [K02890]
* DIU38_032015: 50S ribosomal protein L23 [K02892]
* DIU38_032060: 50S ribosomal protein L24 [K02895]
* DIU38_032250: 50S ribosomal protein L25/general stress protein Ctc [K02897]
* DIU38_012700: 50S ribosomal protein L27 [K02899]
* rpmB (DIU38_028570): 50S ribosomal protein L28 [K02902]
* DIU38_032045: 50S ribosomal protein L29 [K02904]
* rpmD (DIU38_032095): 50S ribosomal protein L30 [K02907]
* DIU38_013285: type
* rpmF (DIU38_023395): 50S ribosomal protein L32 [K02911]
* rpmG (DIU38_028565): 50S ribosomal protein L33 [K02913]
* DIU38_007235: 50S ribosomal protein L34 [K02914]
* rpmI (DIU38_010430): 50S ribosomal protein L35 [K02916]
* DIU38_032120: 50S ribosomal protein L36 [K02919]
